Lipid IV(A) biosynthesis in Thauera linaloolentis 47Lol = DSM 12138

Class: Glycolipid biosynthesis. Proteins placed by automatic annotation (unreviewed entries).

Sub-pathway: lipid IV(A) from (3R)-3-hydroxytetradecanoyl-[acyl-carrier-protein] and UDP-N-acetyl-alpha-D-glucosamine
Step 1 of 6: acyl-[acyl-carrier-protein]--UDP-N-acetylglucosamine O-acyltransferase (EC 2.3.1.129). Genes: lpxA (C666_02525, N6Z7J2)
  a (3R)-hydroxyacyl-[ACP] + UDP-N-acetyl-alpha-D-glucosamine = a UDP-3-O-[(3R)-3-hydroxyacyl]-N-acetyl-alpha-D-glucosamine + holo-[ACP] [RHEA:67812]
Step 2 of 6: UDP-3-O-acyl-N-acetylglucosamine deacetylase (EC 3.5.1.108). Genes: lpxC (C666_10770, N6Y7N4)
  a UDP-3-O-[(3R)-3-hydroxyacyl]-N-acetyl-alpha-D-glucosamine + H2O = a UDP-3-O-[(3R)-3-hydroxyacyl]-alpha-D-glucosamine + acetate [RHEA:67816]
Step 4 of 6: UDP-2,3-diacylglucosamine diphosphatase (EC 3.6.1.54). Genes: lpxH (C666_02795, N6Y784)
  UDP-2-N,3-O-bis[(3R)-3-hydroxytetradecanoyl]-alpha-D-glucosamine + H2O = 2-N,3-O-bis[(3R)-3-hydroxytetradecanoyl]-alpha-D-glucosaminyl 1-phosphate + UMP + 2 H(+) [RHEA:25213]
Step 6 of 6: tetraacyldisaccharide 4'-kinase (EC 2.7.1.130). Genes: lpxK (C666_10865, N6Y7E2)
  a lipid A disaccharide + ATP = a lipid IVA + ADP + H(+) [RHEA:67840]
